A KEGG organism pathway
Organism: Brochothrix campestris (Prokaryotes > Bacteria > Bacilli > Brochothrix)
Genes are placed on KEGG's reference pathway by orthology. The organism may not use every step.
Only part of this genome's gene assignments is listed here.

## Genes
rpoB (ACJYYY_00495): DNA-directed RNA polymerase subunit beta [K03043; EC 2.7.7.6]
rpoC (ACJYYY_00500): DNA-directed RNA polymerase subunit beta' [K03046; EC 2.7.7.6]

Name of this pathway: RNA polymerase - Brochothrix campestris
KEGG pathway bcam03020
Class: Genetic Information Processing > Transcription
